Alpha-ribazole biosynthesis in Streptomyces griseofuscus

Class: Nucleoside biosynthesis. Proteins placed by automatic annotation (unreviewed entries).

Sub-pathway: alpha-ribazole from 5,6-dimethylbenzimidazole
Step 1 of 2: nicotinate-nucleotide--dimethylbenzimidazole phosphoribosyltransferase (EC 2.4.2.21). Genes: cobT (CQW44_16705, A0A3R8QGT1), cobT (CQW44_01915, A0A3R8RHM8)
  5,6-dimethylbenzimidazole + nicotinate beta-D-ribonucleotide = alpha-ribazole 5'-phosphate + nicotinate + H(+) [RHEA:11196]
